# Arginine biosynthesis - Mesocricetus auratus (golden hamster)
KEGG pathway maua00220
Organism: Mesocricetus auratus (golden hamster) (Eukaryotes > Animals > Mammals > Rodents)
The steps and any description are KEGG's general ones. This genome's genes are matched to them by orthology.
Class: Metabolism > Amino acid metabolism

Urea cycle (module M00029, complete in this genome)
1. Ammonia => Carbamoyl phosphate. 2 ATP + Ammonia + CO2 + H2O <=> 2 ADP + Orthophosphate + Carbamoyl phosphate (R00149, EC 6.3.4.16). Catalysed by carbamoyl-phosphate synthase (ammonia): Cps1 (101832270).
2. Carbamoyl phosphate + L-Ornithine => L-Citrulline. Carbamoyl phosphate + L-Ornithine <=> Orthophosphate + L-Citrulline (R01398, EC 2.1.3.3). Catalysed by ornithine carbamoyltransferase: Otc (101837810).
3. L-Citrulline + L-Aspartate => N-(L-Arginino)succinate. ATP + L-Citrulline + L-Aspartate <=> AMP + Diphosphate + N-(L-Arginino)succinate (R01954, EC 6.3.4.5). Catalysed by argininosuccinate synthase: Ass1 (101834326).
4. N-(L-Arginino)succinate => L-Arginine + Fumarate. N-(L-Arginino)succinate <=> Fumarate + L-Arginine (R01086, EC 4.3.2.1). Catalysed by argininosuccinate lyase: Asl (101836637).
5. L-Arginine => L-Ornithine + Urea. L-Arginine + H2O <=> L-Ornithine + Urea (R00551, EC 3.5.3.1). Catalysed by arginase: Arg1 (101825450), Arg2 (101825479).

Ornithine-ammonia cycle (module M00978, partly present)
1. Ammonia => L-Glutamine. ATP + L-Glutamate + Ammonia <=> ADP + Orthophosphate + L-Glutamine (R00253, EC 6.3.1.2). Catalysed by glutamine synthetase: Glul (101825830).
2. L-Glutamine => Carbamoyl phosphate. 2 ATP + L-Glutamine + HCO3- + H2O <=> 2 ADP + Orthophosphate + L-Glutamate + Carbamoyl phosphate (R00575, EC 6.3.5.5). Catalysed by carbamoyl-phosphate synthase / aspartate carbamoyltransferase / dihydroorotase: Cad (101843763).
3. Carbamoyl phosphate => L-Citrulline. Reaction R01398 (Otc), as in step 2 of module M00029.
4. L-Citrulline => N-(L-Arginino)succinate. Reaction R01954 (Ass1), as in step 3 of module M00029.
5. N-(L-Arginino)succinate => L-Arginine. Reaction R01086 (Asl), as in step 4 of module M00029.
6. L-Arginine => CO2 + Ammonia. Reaction R13308. No gene is listed for this step.

Further reactions
L-Glutamate => N-Acetyl-L-glutamate. Acetyl-CoA + L-Glutamate <=> CoA + N-Acetyl-L-glutamate (R00259, EC 2.3.1.1). Catalysed by N-acetylglutamate synthase: Nags (101837415).
N-Acetylornithine => L-Ornithine. N-Acetylornithine + H2O <=> Acetate + L-Ornithine (R00669, EC 3.5.1.14). Catalysed by aminoacylase: Acy1 (101822669).
L-Glutamate <=> Ammonia. L-Glutamate + NAD+ + H2O <=> 2-Oxoglutarate + Ammonia + NADH + H+ (R00243, EC 1.4.1.3). Catalysed by glutamate dehydrogenase (NAD(P)+): Glud1 (101825238).
L-Glutamate <=> Ammonia. L-Glutamate + NADP+ + H2O <=> 2-Oxoglutarate + Ammonia + NADPH + H+ (R00248, EC 1.4.1.3). Catalysed by glutamate dehydrogenase (NAD(P)+): Glud1.
L-Arginine <=> L-Citrulline. 2 L-Arginine + 4 Oxygen + 3 NADPH + 3 H+ <=> 2 Nitric oxide + 2 L-Citrulline + 3 NADP+ + 4 H2O (R00557, EC 1.14.13.39). Catalysed by nitric-oxide synthase, brain: Nos1 (101830457); nitric-oxide synthase, inducible: Nos2 (101823656); nitric-oxide synthase, endothelial: Nos3 (101838293).
L-Glutamine => Ammonia. L-Glutamine + H2O <=> L-Glutamate + Ammonia (R00256, EC 3.5.1.2, 6.3.5.5). Catalysed by glutaminase: Gls2 (101828924), Gls (101830820); carbamoyl-phosphate synthase / aspartate carbamoyltransferase / dihydroorotase: Cad.
2-Oxoglutarate => L-Glutamate. L-Alanine + 2-Oxoglutarate <=> Pyruvate + L-Glutamate (R00258, EC 2.6.1.2). Catalysed by alanine transaminase: Gpt2 (101822681), Gpt (101842664).
2-Oxoglutarate => L-Glutamate. L-Aspartate + 2-Oxoglutarate <=> Oxaloacetate + L-Glutamate (R00355, EC 2.6.1.1). Catalysed by aspartate aminotransferase, cytoplasmic: Got1l1 (101824766), Got1 (101840215); aspartate aminotransferase, mitochondrial: Got2 (101834566).

Modules complete in this genome
Urea cycle (M00029)
Arginine biosynthesis, ornithine => arginine (M00844)
